Lysosphingolipid and LPA receptors

Organism: Danio rerio
Source: Reactome R-DRE-419408

Inferred computationally, by protein orthology, from the curated human pathway; names of forms and residue numbers follow that pathway's proteins.

PMID: 11324705, 11093753, 9893266

Parent pathway: Class A/1 (Rhodopsin-like receptors)

Steps, following the curated links (steps without a link are placed after those that make their inputs):

Step 1. S1PR1 binds S1PR1 agonists
Equation: S1PR1 [plasma membrane] + S1PR1 agonists [extracellular region] -> S1PR1:S1PR1 agonists [plasma membrane]
Where:
  S1PR1 agonists = any of BAF312, FTY720, ozanimod
  BAF312 = siponimod [Guide to Pharmacology:9289]
  FTY720 = fingolimod [Guide to Pharmacology:2407]
  ozanimod = ozanimod [Guide to Pharmacology:8709]
  S1PR1:S1PR1 agonists = complex of S1PR1, S1PR1 agonists
PMID: 20061941, 29735753, 24900670, 26990079
Leads to: step 2

Step 2. S1PR1 bind S1P
Equation: S1PR1 [plasma membrane] + C18-S1P [extracellular region] -> S1PR1:S1P [plasma membrane]
Activated by: S1PR1:S1PR1 agonists [plasma membrane]
Where:
  C18-S1P = sphingosine 1-phosphate(1-)
  S1PR1:S1P = complex of S1PR1, C18-S1P
PMID: 10753843, 10799507, 2160972, 12427546, 8878560, 8626678, 10617617, 10488065
Follows, from another pathway: SPNS2,MFSD2B transport S1P from cytosol to extracellular region (in Sphingolipid de novo biosynthesis)

Step 3. LPA-binding receptors bind LPA
Equation: LPAR1,2,3,5 [plasma membrane] + LPA [extracellular region] -> LPAR1,2,3,5:LPA [plasma membrane]
Where:
  LPAR1,2,3,5 = any of LPAR1, lpar2a, LPAR3, lpar5a
  LPA = 1-octadec-9-enoylglycero-3-phosphate
  LPAR1,2,3,5:LPA = complex of LPAR1,2,3,5, LPA
PMID: 9525886, 19366702, 10488122, 9804623, 10727522, 9070858

Step 4. LRPP4(LRPP1-3,5) hydrolyse LPA
Equation: LPA + H2O -> Pi + 1,2-DAG
Takes place in: extracellular region
Catalysed by: LPPR4(LPPR1-3,5) [plasma membrane], phosphatidate phosphatase activity (EC 3.1.3.4)
Where:
  1,2-DAG = 1,2-diacyl-sn-glycerol
  LPPR4(LPPR1-3,5) = any of plppr4a, plppr1, plppr2a, plppr3a, plppr5a
PMID: 12730698, 23388400

Step 5. S1PR2-5 bind S1P
Equation: S1PR2-5 [plasma membrane] + C18-S1P [extracellular region] -> S1PR2-5:S1P [plasma membrane]
Where:
  S1PR2-5 = any of S1PR2, s1pr3a, S1PR4, s1pr5a
  S1PR2-5:S1P = complex of S1PR2-5, C18-S1P
PMID: 10753843, 10799507, 2160972, 12427546, 8878560, 8626678, 10617617, 10488065

Participating genes (14): lpar1, lpar2a, lpar3, lpar5a, plppr1, plppr2a, plppr3a, plppr4a, plppr5a, s1pr1, s1pr2, s1pr3a, s1pr4, s1pr5a